Organism: Providencia sneebia DSM 19967. Proteins placed by automatic annotation (unreviewed entries).

Sub-pathway: (S)-dihydroorotate from bicarbonate
Step 1 of 3: carbamoyl-phosphate synthase (glutamine-hydrolyzing) (EC 6.3.5.5); glutaminase (EC 3.5.1.2). Genes: carA (OO7_15284, K8WBG1)
  hydrogencarbonate + L-glutamine + 2 ATP + H2O = carbamoyl phosphate + L-glutamate + 2 ADP + phosphate + 2 H(+) [RHEA:18633]
  L-glutamine + H2O = L-glutamate + NH4(+) [RHEA:15889]
Step 1 of 3: carbamoyl-phosphate synthase (glutamine-hydrolyzing) (EC 6.3.5.5); carbamoyl-phosphate synthase (ammonia) (EC 6.3.4.16). Genes: carB (OO7_15279, K8VZI7)
  hydrogencarbonate + L-glutamine + 2 ATP + H2O = carbamoyl phosphate + L-glutamate + 2 ADP + phosphate + 2 H(+) [RHEA:18633]
  hydrogencarbonate + NH4(+) + 2 ATP = carbamoyl phosphate + 2 ADP + phosphate + 2 H(+) [RHEA:18029]
Step 2 of 3: aspartate carbamoyltransferase (EC 2.1.3.2). Genes: pyrB (OO7_00145, K8WLK9)
  carbamoyl phosphate + L-aspartate = N-carbamoyl-L-aspartate + phosphate + H(+) [RHEA:20013]
Step 3 of 3: dihydroorotase (EC 3.5.2.3). Genes: pyrC (OO7_07404, K8WQV0)
  (S)-dihydroorotate + H2O = N-carbamoyl-L-aspartate + H(+) [RHEA:24296]

Sub-pathway: orotate from (S)-dihydroorotate (quinone route)
Step 1 of 1: dihydroorotate dehydrogenase (quinone) (EC 1.3.5.2). Genes: pyrD (OO7_06999, K8WCW1)
  (S)-dihydroorotate + a quinone = orotate + a quinol [RHEA:30187]

Sub-pathway: UMP from orotate
Step 1 of 2: orotate phosphoribosyltransferase (EC 2.4.2.10). Genes: pyrE (OO7_01501, K8WLA7)
  orotidine 5'-phosphate + diphosphate = orotate + 5-phospho-alpha-D-ribose 1-diphosphate [RHEA:10380]
Step 2 of 2: orotidine-5'-phosphate decarboxylase (EC 4.1.1.23). Genes: pyrF (OO7_09647, K8WIY3)
  orotidine 5'-phosphate + H(+) = UMP + CO2 [RHEA:11596]

Pathway: UMP biosynthesis via de novo pathway (pyrimidine metabolism) in Providencia sneebia DSM 19967.
